# RNA biosynthesis > transcriptional regulation > transcriptional co-activator (P15)

Organism: Cardamine hirsuta
Source: MapMan bin assignment (PLAZA 5.0)

Genes assigned to this bin (2):
- CARHR204180
- CARHR255690

Identifier: 15.5.53
Parent bin: RNA biosynthesis > transcriptional regulation
